AMP biosynthesis via salvage pathway in Acidiphilium rubrum

Class: Purine metabolism. Proteins placed by automatic annotation (unreviewed entries).

Sub-pathway: AMP from ADP
Step 1 of 1: adenylate kinase (EC 2.7.4.3). Genes: adk (SAMN05421828_102235, A0A8G2CI99)
  AMP + ATP = 2 ADP [RHEA:12973]

Sub-pathway: AMP from adenine
Step 1 of 1: adenine phosphoribosyltransferase (EC 2.4.2.7). Genes: apt (SAMN05421828_11458, A0A8G2FLI5)
  AMP + diphosphate = 5-phospho-alpha-D-ribose 1-diphosphate + adenine [RHEA:16609]
